Tetrahydrobiopterin biosynthesis in Egretta garzetta

Class: Cofactor biosynthesis. Proteins placed by automatic annotation (unreviewed entries).

Other members. Genes: Z169_08830 (A0A091J4Q3)
